MapMan bin: Protein homeostasis > ubiquitin-proteasome system > ubiquitin-fold protein conjugation > SUMO conjugation (sumoylation) > SUMO conjugation E2 enzyme (SCE1)
Species: Aquilegia oxysepala
Database: MapMan bin assignment (PLAZA 5.0)
Identifier: 19.2.2.2.3
Parent bin: Protein homeostasis > ubiquitin-proteasome system > ubiquitin-fold protein conjugation > SUMO conjugation (sumoylation)

Genes assigned to this bin (3):
- Aqoxy6G01238
- Aqoxy2G02284
- Aqoxy5G01180
